# Sulfur relay system - Pseudomonas maumuensis
KEGG pathway pmam04122
Organism: Pseudomonas maumuensis (Prokaryotes > Bacteria > other Gammaproteobacteria > Pseudomonas)
Derived from the reference map by orthology, which does not show that the pathway is active here.
Class: Genetic Information Processing > Folding, sorting and degradation

Interactions and regulation (reference wiring, genes placed by orthology):
  Key: -> activation, -| inhibition, => induced expression, =| repressed expression, --- binding, -+- dissociation, ..> indirect effect, -/- lost interaction, ... state change.
  KSS90_14410 [iscS]/KSS90_04915 [iscS] -> rhdA/KSS90_23975 [TST]
  KSS90_14410 [iscS]/KSS90_04915 [iscS] -> tusA
  tusA -> tusD
  tusD -> tusC; KSS90_10305 [tusE]
  KSS90_10305 [tusE] -> mnmA (binding/association)
  moaD --- KSS90_02710 [moeB]/KSS90_04430 [moeB]
  moaD -> moaE
  KSS90_14410 [iscS]/KSS90_04915 [iscS] -> KSS90_02710 [moeB]/KSS90_04430 [moeB]
  tusB -> tusC
  KSS90_14410 [iscS]/KSS90_04915 [iscS] -> thiI

Genes:
  KSS90_14410: aminotransferase class V-fold PLP-dependent enzyme [K04487; EC 2.8.1.7]
  KSS90_04915: IscS subfamily cysteine desulfurase [K04487; EC 2.8.1.7]
  rhdA (KSS90_22900): thiosulfate sulfurtransferase [K01011; EC 2.8.1.1, 2.8.1.2]
  KSS90_23975: sulfurtransferase [K01011; EC 2.8.1.1, 2.8.1.2]
  tusA (KSS90_17785): sulfurtransferase TusA [K04085; EC 2.8.1.-]
  tusB (KSS90_10310): sulfurtransferase complex subunit TusB [K07237]
  tusC (KSS90_10315): sulfurtransferase complex subunit TusC [K07236]
  tusD (KSS90_10320): sulfurtransferase complex subunit TusD [K07235; EC 2.8.1.-]
  KSS90_10305: TusE/DsrC/DsvC family sulfur relay protein [K11179; EC 2.8.1.-]
  mnmA (KSS90_10215): tRNA 2-thiouridine(34) synthase MnmA [K00566; EC 2.8.1.13]
  moaE (KSS90_21350): molybdopterin synthase catalytic subunit MoaE [K03635; EC 2.8.1.12]
  KSS90_18475: radical SAM protein [K03639; EC 4.1.99.22]
  moaA (KSS90_06670): GTP 3',8-cyclase MoaA [K03639; EC 4.1.99.22]
  moaD (KSS90_21355): molybdopterin converting factor subunit 1 [K03636]
  KSS90_02710: ThiF family adenylyltransferase [K21029; EC 2.7.7.80]
  KSS90_04430: molybdopterin-synthase adenylyltransferase MoeB [K21029; EC 2.7.7.80]
  moaC (KSS90_21360): cyclic pyranopterin monophosphate synthase MoaC [K03637; EC 4.6.1.17]
  moaB (KSS90_17745): molybdenum cofactor biosynthesis protein B [K03638; EC 2.7.7.75]
  moaB (KSS90_06660): molybdenum cofactor biosynthesis protein B [K03638; EC 2.7.7.75]
  thiI (KSS90_23595): tRNA 4-thiouridine(8) synthase ThiI [K03151; EC 2.8.1.4]
  thiS (KSS90_23915): sulfur carrier protein ThiS [K03154]
